DNA replication in Halopseudomonas laoshanensis

Class: Genetic information processing. Proteins placed by automatic annotation (unreviewed entries).

Member: ribonucleoside-diphosphate reductase (EC 1.17.4.1). Genes: DT594_03255 (A0A7V7GW25), DT594_03260 (A0A7V7GWA0)
  a 2'-deoxyribonucleoside 5'-diphosphate + [thioredoxin]-disulfide + H2O = a ribonucleoside 5'-diphosphate + [thioredoxin]-dithiol [RHEA:23252]
